Quorum sensing - Acidimicrobium ferrooxidans
KEGG pathway afo02024
Organism: Acidimicrobium ferrooxidans (Prokaryotes > Bacteria > Actinomycetota > Acidimicrobium)
The steps and any description are KEGG's general ones. This genome's genes are matched to them by orthology.
Class: Cellular Processes > Cellular community - prokaryotes

Quorum sensing (QS) is a regulatory system that allows bacteria to share information about cell density and adjust gene expression accordingly. All QS bacteria produce and release chemical signal molecules called autoinducers (AIs) that increase in concentration as a function of cell density. The most commonly studied AIs belong to one of the following three categories: acylated homoserine lactones, also referred to as AI-1, used by Gram-negative bacteria; peptide signals, used by Gram-positive bacteria; and AI-2, used by both Gram-negative and Gram-positive bacteria. QS can be divided into at least 4 steps: production of AIs by the bacterial cell; release of AIs, either actively or passively, into the surrounding environment; recognition of AIs by specific receptors; and leading to changes in gene regulation once they exceed a threshold concentration. The processes controlled by QS include virulence, competence, conjugation, antibiotic production, motility, sporulation, and biofilm formation.

Genes
- Afer_1103: Anthranilate synthase [K01657; EC 4.1.3.27]
- Afer_0086: glutamine amidotransferase of anthranilate synthase [K01658; EC 4.1.3.27]
- Afer_0792: phospho-2-dehydro-3-deoxyheptonate aldolase [K01626; EC 2.5.1.54]
- Afer_1576: two component transcriptional regulator, winged helix family [K07667]
- Afer_1173: two component transcriptional regulator, winged helix family [K07667]
- Afer_1640: glutamate decarboxylase [K01580; EC 4.1.1.15]
- Afer_1380: ABC polyamine/opine/phosphonate transporter, periplasmic ligand binding protein [K02055]
- Afer_1382: binding-protein-dependent transport systems inner membrane component [K02053]
- Afer_1381: binding-protein-dependent transport systems inner membrane component [K02054]
- Afer_1383: ABC transporter related [K02052]
- Afer_0781: extracellular ligand-binding receptor [K01999]
- Afer_0507: inner-membrane translocator [K01997]
- Afer_0780: inner-membrane translocator [K01997]
- Afer_0506: inner-membrane translocator [K01998]
- Afer_0779: inner-membrane translocator [K01998]
- Afer_0778: ABC transporter related [K01995]
- Afer_0505: ABC transporter related [K01995]
- Afer_0504: ABC transporter related [K01996]
- Afer_0777: ABC transporter related [K01996]
- Afer_1685: riboflavin biosynthesis protein RibD [K11752; EC 3.5.4.26, 1.1.1.193]
- Afer_0171: extracellular solute-binding protein family 5 [K02035]
- Afer_1141: extracellular solute-binding protein family 5 [K02035]
- Afer_1144: extracellular solute-binding protein family 5 [K02035]
- Afer_1520: extracellular solute-binding protein family 5 [K02035]
- Afer_0886: extracellular solute-binding protein family 5 [K02035]
- Afer_0172: binding-protein-dependent transport systems inner membrane component [K02033]
- Afer_1142: binding-protein-dependent transport systems inner membrane component [K02033]
- Afer_0887: binding-protein-dependent transport systems inner membrane component [K02033]
- Afer_0173: binding-protein-dependent transport systems inner membrane component [K02034]
- Afer_1143: binding-protein-dependent transport systems inner membrane component [K02034]
- Afer_0888: binding-protein-dependent transport systems inner membrane component [K02034]
- Afer_0885: binding-protein-dependent transport systems inner membrane component [K02034]
- Afer_1147: oligopeptide/dipeptide ABC transporter, ATPase subunit [K02031, K02032]
- Afer_0174: oligopeptide/dipeptide ABC transporter, ATPase subunit [K02031]
- Afer_0890: oligopeptide/dipeptide ABC transporter, ATPase subunit [K02031]
- Afer_2035: 60 kDa inner membrane insertion protein [K03217]
- Afer_0385: preprotein translocase, SecE subunit [K03073]
- Afer_0852: preprotein translocase, SecG subunit [K03075]
- Afer_0418: preprotein translocase, SecY subunit [K03076]
- Afer_1763: preprotein translocase, SecA subunit [K03070; EC 7.4.2.8]
- Afer_1503: signal recognition particle-docking protein FtsY [K03110]
- Afer_1502: signal recognition particle protein [K03106; EC 3.6.5.4]

Compounds on the reference map, across all species
Oxygen; Orthophosphate; Sulfate; Succinate semialdehyde; 4-Aminobutanoate; L-Noradrenaline; L-Adrenaline; L-Fucose; N-Butyryl-L-homoserine lactone; N-(3-Oxooctanoyl)homoserine lactone; N-Heptanoylhomoserine lactone; N-(3-Hydroxy-7-cis-tetradecenoyl)homoserine lactone; 2-Heptyl-3-hydroxy-quinolone; AI-2; 3',5'-Cyclic diGMP; CAI-1; N-Acyl-L-homoserine lactone; cis-11-Methyl-2-dodecenoic acid; 2-Heptyl-4(1H)-quinolone; N-(4-Coumaroyl)-L-homoserine lactone; (4S)-4-Hydroxy-5-phosphooxypentane-2,3-dione; N-(3-Hydroxybutanoyl)-L-homoserine lactone; N-Hexanoyl-L-homoserine lactone; N-(3-Oxohexanoyl)-L-homoserine lactone; N-Octanoyl-L-homoserine lactone; N-3-Hydroxyoctanoyl-L-homoserine lactone; N-3-Oxo-dodecanoyl-L-homoserine lactone; cis-2-Dodecenoic acid; AIP-1; CSP; CSP; Blp; SHP2; SHP3; cCF10; iCF10; cAD1; iAD1; ComX pheromone; PhrA pentapeptide; PhrC pentapeptide; PhrE pentapeptide; PhrF pentapeptide; PhrG pentapeptide; PhrH pentapeptide; PhrK pentapeptide; NprX peptide; PapR peptide; AIP-2; AIP-3; AIP-4; AgrD peptide; AgrD1 peptide; GBAP; R-THMF

Related pathways
- Flagellar assembly
